A KEGG organism pathway
Organism: Cedecea lapagei (Prokaryotes > Bacteria > Enterobacteria > Cedecea)
The steps and any description are KEGG's general ones. This genome's genes are matched to them by orthology.

[Reactions]
  UDP-glucose <=> UDP-glucuronate. UDP-glucose + H2O + 2 NAD+ <=> UDP-glucuronate + 2 NADH + 2 H+ (R00286, EC 1.1.1.22). Catalysed by UDPglucose 6-dehydrogenase: tuaD (NCTC11466_01954).
  D-Xylulose <=> D-Xylulose 5-phosphate. ATP + D-Xylulose <=> ADP + D-Xylulose 5-phosphate (R01639, EC 2.7.1.17). Catalysed by xylulokinase: xylB_2 (NCTC11466_01282), xylB_3 (NCTC11466_04674).
  Pectin => Pectate. Pectin + n H2O <=> n Methanol + Pectate (R02362, EC 3.1.1.11). Catalysed by pectinesterase: ybhC (NCTC11466_03205).
  D-Glucose 1-phosphate => UDP-glucose. UTP + D-Glucose 1-phosphate <=> Diphosphate + UDP-glucose (R00289, EC 2.7.7.9). Catalysed by UTP--glucose-1-phosphate uridylyltransferase: galF (NCTC11466_01509), galU (NCTC11466_01955).
  D-Glucuronate <=> D-Fructuronate (R01482, EC 5.3.1.12). Catalysed by glucuronate isomerase: uxaC (NCTC11466_04038).
  D-Mannonate <=> 2-Dehydro-3-deoxy-D-gluconate. D-Mannonate <=> 2-Dehydro-3-deoxy-D-gluconate + H2O (R05606, EC 4.2.1.8). Catalysed by mannonate dehydratase: uxuA (NCTC11466_04000); mannonate dehydratase: rspA_1 (NCTC11466_01043), rspA_2 (NCTC11466_02374).
  D-Galacturonate <=> D-Tagaturonate (R01983, EC 5.3.1.12). Catalysed by glucuronate isomerase: uxaC.
  D-Altronate => 2-Dehydro-3-deoxy-D-gluconate. D-Altronate <=> 2-Dehydro-3-deoxy-D-gluconate + H2O (R01540, EC 4.2.1.7). Catalysed by altronate hydrolase: garD_1 (NCTC11466_04037).
  D-Ribulose 5-phosphate <=> D-Xylulose 5-phosphate (R01529, EC 5.1.3.1). Catalysed by ribulose-phosphate 3-epimerase: rpe (NCTC11466_00178).
  D-Ribulose <=> D-Ribulose 5-phosphate. ATP + D-Ribulose <=> ADP + D-Ribulose 5-phosphate (R01526, EC 2.7.1.47). Catalysed by D-ribulokinase: araB (NCTC11466_00952).
  D-Arabitol <=> D-Xylulose. D-Arabitol + NAD+ <=> D-Xylulose + NADH + H+ (R05604, EC 1.1.1.11). Catalysed by D-arabinitol 4-dehydrogenase: por_1 (NCTC11466_01281).

The pathway described above: Pentose and glucuronate interconversions - Cedecea lapagei
KEGG pathway clap00040
Class: Metabolism > Carbohydrate metabolism
